L-tryptophan biosynthesis in Viridibacillus arvi

Class: Amino-acid biosynthesis. Proteins placed by automatic annotation (unreviewed entries).

Sub-pathway: L-tryptophan from chorismate
Step 1 of 5: anthranilate synthase (EC 4.1.3.27). Genes: trpE (AMD00_01590, A0A0M0LJG9)
  chorismate + L-glutamine = anthranilate + pyruvate + L-glutamate + H(+) [RHEA:21732]
Step 2 of 5: anthranilate phosphoribosyltransferase (EC 2.4.2.18). Genes: trpD (AMD00_01390, A0A0M0LJM5)
  N-(5-phospho-beta-D-ribosyl)anthranilate + diphosphate = 5-phospho-alpha-D-ribose 1-diphosphate + anthranilate [RHEA:11768]
Step 3 of 5: phosphoribosylanthranilate isomerase (EC 5.3.1.24). Genes: trpF (AMD00_01400, A0A0M0LKE8)
  N-(5-phospho-beta-D-ribosyl)anthranilate = 1-(2-carboxyphenylamino)-1-deoxy-D-ribulose 5-phosphate [RHEA:21540]
Step 4 of 5: indole-3-glycerol-phosphate synthase (EC 4.1.1.48). Genes: trpC (AMD00_01395, A0A0M0LJV6)
  1-(2-carboxyphenylamino)-1-deoxy-D-ribulose 5-phosphate + H(+) = (1S,2R)-1-C-(indol-3-yl)glycerol 3-phosphate + CO2 + H2O [RHEA:23476]
Step 5 of 5: tryptophan synthase (EC 4.2.1.20). Genes: trpA (AMD00_01410, A0A0M0LJE0), trpB (AMD00_01405, A0A0M0LJH0)
  (1S,2R)-1-C-(indol-3-yl)glycerol 3-phosphate + L-serine = D-glyceraldehyde 3-phosphate + L-tryptophan + H2O [RHEA:10532]
